L-isoleucine biosynthesis in Suipraeoptans intestinalis

Class: Amino-acid biosynthesis. Proteins placed by automatic annotation (unreviewed entries).

Sub-pathway: L-isoleucine from 2-oxobutanoate
Step 1 of 4: acetolactate synthase (EC 2.2.1.6). Genes: ilvB (FYJ34_10565, A0A6N7UTW5), ilvN (FYJ34_01475, A0A6N7UYR1), ilvN (FYJ34_10570, A0A6N7V2A4), ilvB (FYJ34_11185, A0A6N7V3R7)
  2 pyruvate + H(+) = (2S)-2-acetolactate + CO2 [RHEA:25249]
Step 2 of 4: ketol-acid reductoisomerase (NADP(+)) (EC 1.1.1.86); ketol-acid reductoisomerase [NAD(P)(+)] (EC 1.1.1.383). Genes: ilvC (FYJ34_01470, A0A6N7UXQ7)
  (2R)-2,3-dihydroxy-3-methylbutanoate + NADP(+) = (2S)-2-acetolactate + NADPH + H(+) [RHEA:22068]
  (2R,3R)-2,3-dihydroxy-3-methylpentanoate + NADP(+) = (S)-2-ethyl-2-hydroxy-3-oxobutanoate + NADPH + H(+) [RHEA:13493]
Step 3 of 4: dihydroxy-acid dehydratase (EC 4.2.1.9). Genes: ilvD (FYJ34_11180, A0A6N7V4G1)
  (2R)-2,3-dihydroxy-3-methylbutanoate = 3-methyl-2-oxobutanoate + H2O [RHEA:24809]
  (2R,3R)-2,3-dihydroxy-3-methylpentanoate = (S)-3-methyl-2-oxopentanoate + H2O [RHEA:27694]
Step 4 of 4: branched-chain-amino-acid transaminase (EC 2.6.1.42). Genes: FYJ34_10575 (A0A6N7V458)
  L-isoleucine + 2-oxoglutarate = (S)-3-methyl-2-oxopentanoate + L-glutamate [RHEA:24801]
  L-leucine + 2-oxoglutarate = 4-methyl-2-oxopentanoate + L-glutamate [RHEA:18321]
  L-valine + 2-oxoglutarate = 3-methyl-2-oxobutanoate + L-glutamate [RHEA:24813]
